Organism: Corchorus capsularis
Source: CcapsularisCyc enzyme list, placed on PMN pathways by enzyme name (computationally predicted pathway/genome database)

Reactions in order:
1. a [biotin carboxyl-carrier protein]-L-lysine + biotin + ATP => diphosphate + AMP + a [biotin carboxyl-carrier protein]-N6-biotinyl-L-lysine + H+ (EC 6.3.4.15)
   enzyme: biotin-[acetyl-CoA-carboxylase] ligase, encoded by CCACVL1_04267
2. 2 [biotin carboxyl-carrier protein]-N6-biotinyl-L-lysine => a [biotin carboxyl-carrier-protein dimer]-N6-biotinyl-L-lysine (spontaneous)
3. a [biotin carboxyl-carrier-protein dimer]-N6-biotinyl-L-lysine + hydrogen carbonate + ATP => phosphate + a [carboxyl-carrier protein dimer]-N6-carboxybiotinyl-L-lysine + ADP + H+ (EC 6.3.4.14)
   enzyme: biotin carboxylase, encoded by CCACVL1_29192, CCACVL1_09995
   follows step 4
4. acetyl-CoA + a [carboxyl-carrier protein dimer]-N6-carboxybiotinyl-L-lysine => malonyl-CoA + a [biotin carboxyl-carrier-protein dimer]-N6-biotinyl-L-lysine (EC 2.1.3.15)
   no enzyme is linked to this step in the database

Genes (3): CCACVL1_04267, CCACVL1_29192, CCACVL1_09995

Pathway name: biotin-carboxyl carrier protein assembly

Identifier: PWY0-1264
Synonyms: BCCP assembly; [biotin-carboxyl carrier protein]
Pathway class: Generation of Precursor Metabolites and Energy
Linked pathways: acetyl-CoA -> pyruvate decarboxylation to acetyl CoA; malonyl-CoA -> fatty acid biosynthesis initiation I
Evidence in the reference record: experimental

Summary (from the reference record of this pathway):
General Background Biotin-dependent carboxylases constitute a group of enzymes with many common features in structure and mechanism. These enzymes have been identified in prokaryotic and eukaryotic organisms. Some members of this family include acetyl-CoA carboxylase, propionyl-CoA carboxylase, pyruvate decarboxylase and the Propionibacterium freudenreichii transcarboxylase [PMID 8366018]. These enzymes are involved in various metabolic reactions such as lipogenesis, gluconeogenesis, and amino acid metabolism. Another group of bioin-dependent enzymes are the decarboxylases mediating sodium transport [PMID 2896195] (for an example, see biotin-dependent malonate decarboxylase from Malonomonas rubra). The different biotin-dependent enzymes have different architectures in different organisms. For example, eukaryotic acetyl-CoA carboxylases contain three functional modules in one large polypeptide (biotin carboxylase/biotin-carboxyl-carrier protein/carboxyltransferase), eukaryotic propionyl-CoA-carboxylases and bifunctional acetyl/propionyl-CoA carboxylases of Mycobacteria are composed of a coupled biotin carboxylase/biotin-carboxyl-carrier protein polypeptide and separate carboxyltransferase proteins, while all the subunits of Escherichia coli acetyl-CoA carboxylase exist as single proteins [PMID 8102604, 7909542, 8772169]. About This Pathway The enzyme acetyl-CoA carboxylase is one of the key enzymes in the biosynthesis of fatty acids (see superpathway of fatty acid biosynthesis initiation (E. coli)). The Escherichia coli K-12 enzyme complex is composed of two catalytic units and one carrier protein, encoded by four different genes. The catalytic units are biotin carboxylase (BC), a homodimer encoded by the accC gene, and acetyl-CoA carboxylase (ACCT), an α2β2 tetramer, encoded by the accA and accD genes. The carrier protein is the biotin carboxyl carrier protein (BCCP), a homodimer encoded by the accB gene. The BCCP monomer is biotinylated by the enzyme biotin-[acetyl-CoA-carboxylase] ligase. Following dimerization of the biotinylated monomers, biotin carboxylase (BC) catalyzes the addition of CO2 to the carrier protein dimer, forming a carboxylated-biotinylated [BCCP dimer] (carboxy-BCCP). a carboxylated-biotinylated [BCCP dimer] in turn is the substrate for ACCT, which transfers the carboxy group to acetyl-CoA, resulting in the formation of malonyl-CoA and the regeneration of biotin carboxyl carrier protein (dimer). Both biotinylation and carboxylation of the carrier protein require ATP, while the last step, transfer of the carboxy group to acetyl-CoA, does not [PMID 15749055]. The pathway has been summarized by the EC reaction 6.4.1.2, as follows: ATP + acetyl-CoA + hydrogencarbonate → malonyl-CoA + ADP + phosphate + H+
